Organism: Phialophora macrospora. Proteins placed by automatic annotation (unreviewed entries).

Other members. Genes: PV04_04534 (A0A0D2E2P0)

Pathway: S-adenosylmethioninamine biosynthesis (amine and polyamine biosynthesis) in Phialophora macrospora.
